Lipid IV(A) biosynthesis in Magnetococcus marinus MC-1

Class: Glycolipid biosynthesis. Proteins placed by automatic annotation (unreviewed entries).

Sub-pathway: lipid IV(A) from (3R)-3-hydroxytetradecanoyl-[acyl-carrier-protein] and UDP-N-acetyl-alpha-D-glucosamine
Step 1 of 6: acyl-[acyl-carrier-protein]--UDP-N-acetylglucosamine O-acyltransferase (EC 2.3.1.129). Genes: lpxA (Mmc1_1851, A0L8R6)
  a (3R)-hydroxyacyl-[ACP] + UDP-N-acetyl-alpha-D-glucosamine = a UDP-3-O-[(3R)-3-hydroxyacyl]-N-acetyl-alpha-D-glucosamine + holo-[ACP] [RHEA:67812]
Step 2 of 6: UDP-3-O-acyl-N-acetylglucosamine deacetylase (EC 3.5.1.108). Genes: lpxC (Mmc1_0746, A0L5M4)
  a UDP-3-O-[(3R)-3-hydroxyacyl]-N-acetyl-alpha-D-glucosamine + H2O = a UDP-3-O-[(3R)-3-hydroxyacyl]-alpha-D-glucosamine + acetate [RHEA:67816]
Step 6 of 6: tetraacyldisaccharide 4'-kinase (EC 2.7.1.130). Genes: lpxK (Mmc1_0926, A0L651)
  a lipid A disaccharide + ATP = a lipid IVA + ADP + H(+) [RHEA:67840]
